A KEGG organism pathway
Organism: Pseudomonas multiresinivorans (Prokaryotes > Bacteria > other Gammaproteobacteria > Pseudomonas)
Genes are placed on KEGG's reference pathway by orthology. The organism may not use every step.

[Reactions]
* Succinate + Quinone => Fumarate + Hydroquinone. Quinone + Succinate <=> Hydroquinone + Fumarate (R02164, EC 1.3.5.1). Catalysed by succinate dehydrogenase flavoprotein subunit: G4G71_12220; succinate dehydrogenase iron-sulfur subunit: G4G71_12225; succinate dehydrogenase cytochrome b subunit: sdhC (G4G71_12210); succinate dehydrogenase membrane anchor subunit: sdhD (G4G71_12215).
* Ubiquinone + NADH + H+ => Ubiquinol + NAD+. Ubiquinone + NADH + H+ + 4 H+ <=> Ubiquinol + NAD+ + 4 H+ (R11945, EC 7.1.1.2). Catalysed by NADH-quinone oxidoreductase subunit A: ndhC (G4G71_14315); NADH-quinone oxidoreductase subunit E: nuoE (G4G71_14300); NADH-quinone oxidoreductase subunit F: nuoF (G4G71_14295); NADH-quinone oxidoreductase subunit G: nuoG (G4G71_14290); NADH-quinone oxidoreductase subunit H: nuoH (G4G71_14285); NADH-quinone oxidoreductase subunit I: nuoI (G4G71_14280); NADH-quinone oxidoreductase subunit J: nuoJ (G4G71_14275); NADH-quinone oxidoreductase subunit K: nuoK (G4G71_14270); NADH-quinone oxidoreductase subunit L: nuoL (G4G71_14265); NADH-quinone oxidoreductase subunit M: nuoM (G4G71_14260); NADH-quinone oxidoreductase subunit N: nuoN (G4G71_14255); NADH-quinone oxidoreductase subunit C/D: nuoC (G4G71_14305).

[Other genes on the map]
* G4G71_14310: NADH-quinone oxidoreductase subunit
* G4G71_13765: NAD(P)/FAD-dependent oxidoreductase [K03885; EC 1.6.5.9]
* G4G71_27620: NAD(P)/FAD-dependent oxidoreductase [K03885; EC 1.6.5.9]
* petA (G4G71_26945): ubiquinol-cytochrome c reductase iron-sulfur subunit [K00411; EC 7.1.1.8]
* G4G71_26940: cytochrome bc complex cytochrome b subunit [K00412]
* G4G71_26935: cytochrome c1 [K00413]
* G4G71_02210: protoheme IX farnesyltransferase [K02257; EC 2.5.1.141]
* G4G71_27625: protoheme IX farnesyltransferase [K02257; EC 2.5.1.141]
* cyoD (G4G71_27630): cytochrome o ubiquinol oxidase subunit IV [K02300]
* G4G71_02185: cytochrome c oxidase subunit 3 [K02276; EC 7.1.1.9]
* ctaD (G4G71_02175): cytochrome c oxidase subunit I [K02274; EC 7.1.1.9]
* coxB (G4G71_02170): cytochrome c oxidase subunit II [K02275; EC 7.1.1.9]
* G4G71_02180: cytochrome c oxidase assembly protein [K02258]
* G4G71_02205: heme
* ccoN (G4G71_12595): cytochrome-c oxidase, cbb3-type subunit I [K00404; EC 7.1.1.9]
* ccoN (G4G71_18850): cytochrome-c oxidase, cbb3-type subunit I [K00404; EC 7.1.1.9]
* ccoN (G4G71_18870): cytochrome-c oxidase, cbb3-type subunit I [K00404; EC 7.1.1.9]
* ccoN (G4G71_21740): cytochrome-c oxidase, cbb3-type subunit I [K00404; EC 7.1.1.9]
* ccoO (G4G71_18855): cytochrome-c oxidase, cbb3-type subunit II [K00405]
* ccoO (G4G71_18875): cytochrome-c oxidase, cbb3-type subunit II [K00405]
* G4G71_18860: CcoQ/FixQ family Cbb3-type cytochrome c oxidase assembly chaperone [K00407]
* G4G71_18880: CcoQ/FixQ family Cbb3-type cytochrome c oxidase assembly chaperone [K00407]
* ccoP (G4G71_18865): cytochrome-c oxidase, cbb3-type subunit III [K00406]
* ccoP (G4G71_18885): cytochrome-c oxidase, cbb3-type subunit III [K00406]
* cyoC (G4G71_27635): cytochrome o ubiquinol oxidase subunit III [K02299]
* cyoB (G4G71_27640): cytochrome o ubiquinol oxidase subunit I [K02298; EC 7.1.1.3]
* cyoA (G4G71_27645): ubiquinol oxidase subunit II [K02297; EC 7.1.1.3]
* G4G71_06865: cytochrome ubiquinol oxidase subunit I [K00425; EC 7.1.1.7]
* G4G71_18940: cytochrome bd-I ubiquinol oxidase subunit CydA [K00425; EC 7.1.1.7]
* cydB (G4G71_06870): cytochrome d ubiquinol oxidase subunit II [K00426; EC 7.1.1.7]
* cydB (G4G71_18945): cytochrome d ubiquinol oxidase subunit II [K00426; EC 7.1.1.7]
* cydX (G4G71_18950): cytochrome bd-I oxidase subunit CydX [K00424; EC 7.1.1.7]
* G4G71_03330: c-type cytochrome [K08738]
* G4G71_12515: c-type cytochrome [K08738]
* G4G71_14940: c-type cytochrome [K08738]
* G4G71_22950: calcium channel protein [K08738]
* atpA (G4G71_02890): F0F1 ATP synthase subunit alpha [K02111; EC 7.1.2.2, 7.2.2.1]
* atpD (G4G71_02900): F0F1 ATP synthase subunit beta [K02112; EC 7.1.2.2, 7.2.2.1]
* atpG (G4G71_02895): F0F1 ATP synthase subunit gamma [K02115]
* G4G71_02885: F0F1 ATP synthase subunit delta [K02113]
* G4G71_02905: F0F1 ATP synthase subunit epsilon [K02114]
* atpB (G4G71_02870): F0F1 ATP synthase subunit [K02108]
* G4G71_02880: F0F1 ATP synthase subunit
* atpE (G4G71_02875): F0F1 ATP synthase subunit [K02110]

Name of this pathway: Oxidative phosphorylation - Pseudomonas multiresinivorans
KEGG pathway pmui00190
Class: Metabolism > Energy metabolism

[Modules complete in this genome]
* Cytochrome c oxidase, cbb3-type (M00156)
* Cytochrome bd ubiquinol oxidase (M00153)
* NADH:quinone oxidoreductase, prokaryotes (M00144)
* Succinate dehydrogenase, prokaryotes (M00149)
* Cytochrome bc1 complex respiratory unit (M00151)
* Cytochrome c oxidase, prokaryotes (M00155)
* Cytochrome o ubiquinol oxidase (M00417)
* F-type ATPase, prokaryotes and chloroplasts (M00157)
